Protein homeostasis > ubiquitin-proteasome system > N-degron pathways > Arg/N-degron pathway > N-terminal modification > cysteine oxidase (PCO)
Glycine max, MapMan bin assignment (MapMan store resource 533)

Identifier: 19.2.1.2.1.1
Parent bin: Protein homeostasis > ubiquitin-proteasome system > N-degron pathways > Arg/N-degron pathway > N-terminal modification

Genes assigned to this bin (19):
LOC100527888, LOC100775871, LOC100776583, LOC100777850, LOC100780162, LOC100781307, LOC100797790, LOC100799491, LOC100800920, LOC100804362, LOC100805101, LOC100805411, LOC100806473, LOC100807889, LOC100808252, LOC100809541, LOC100810087, LOC100811165, LOC100819405
